EMBL GEMs Bacillus dakarensis Marseille P3515: Nitrogen metabolism
Organism: Bacillus dakarensis Marseille P3515
5 reactions and 4 genes.
The model file names no subsystems; reactions are grouped by the subsystem or pathway that their identifiers have in BiGG, VMH, KEGG or MetaCyc, so a group may be only a fragment of its pathway.

reaction | equation | compartment | EC | gene rule | PMID
Nitric oxide dioxygenase | NADH + 2 Nitric oxide + 2 O2 => H+ + NAD+ + 2 Nitrate | cytosol | 1.14.12.17 | WP_077210676.1 | -
Ferredoxin-nitrate reductase | 2 H+ + Nitrate + 2 Reduced ferredoxin => H2O + Nitrite + 2 Oxidized ferredoxin | cytosol | 1.7.7.2 | WP_077213509.1 | -
Ferredoxin-Nitrite Reductase | 8 H+ + Nitrite + 6 Reduced ferredoxin => 2 H2O + Ammonium + 6 Oxidized ferredoxin | cytosol | 1.7.7.1 | WP_077211247.1 | -
Nitric oxide dioxygenase | NADPH + 2 Nitric oxide + 2 O2 => H+ + NADP+ + 2 Nitrate | cytosol | 1.14.12.17 | WP_077210676.1 | -
Nitrite reductase (cytochrome) periplasmic | 8 H+ + Nitrite + 6 Periplasmic cytochromes c type - reduced => 2 H2O + Ammonium + 6 Periplasmic cytochromes c type oxidized | periplasm | - | WP_077211329.1 | -